# Vitamin B6 metabolism - Eubacterium eligens
KEGG pathway eel00750
Organism: Eubacterium eligens (Prokaryotes > Bacteria > Clostridia > Lachnospira)
Derived from the reference map by orthology, which does not show that the pathway is active here.
Class: Metabolism > Metabolism of cofactors and vitamins

Reactions:
  2-Oxo-3-hydroxy-4-phosphobutanoate <=> O-Phospho-4-hydroxy-L-threonine. O-Phospho-4-hydroxy-L-threonine + 2-Oxoglutarate <=> 2-Oxo-3-hydroxy-4-phosphobutanoate + L-Glutamate (R05085, EC 2.6.1.52). Catalysed by phosphoserine aminotransferase: EUBELI_00764.
  D-Ribose 5-phosphate + D-Glyceraldehyde 3-phosphate + L-Glutamine => Pyridoxal phosphate. D-Ribose 5-phosphate + D-Glyceraldehyde 3-phosphate + L-Glutamine <=> Pyridoxal phosphate + L-Glutamate + 3 H2O + Orthophosphate (R10089, EC 4.3.3.6). Catalysed by pyridoxal 5'-phosphate synthase pdxS subunit: EUBELI_20439; pyridoxal 5'-phosphate synthase pdxT subunit: EUBELI_20440.
  O-Phospho-4-hydroxy-L-threonine => 4-Hydroxy-L-threonine. O-Phospho-4-hydroxy-L-threonine + H2O <=> 4-Hydroxy-L-threonine + Orthophosphate (R05086, EC 4.2.3.1). Catalysed by threonine synthase: EUBELI_01364.
  Pyridoxal => Pyridoxal phosphate. ATP + Pyridoxal <=> ADP + Pyridoxal phosphate (R00174, EC 2.7.1.35). Catalysed by pyridoxine kinase: EUBELI_01355.
  Pyridoxine => Pyridoxine phosphate. ATP + Pyridoxine <=> ADP + Pyridoxine phosphate (R01909, EC 2.7.1.35). Catalysed by pyridoxine kinase: EUBELI_01355.
  Pyridoxamine => Pyridoxamine phosphate. ATP + Pyridoxamine <=> ADP + Pyridoxamine phosphate (R02493, EC 2.7.1.35). Catalysed by pyridoxine kinase: EUBELI_01355.

Modules complete in this genome:
  Pyridoxal phosphate biosynthesis, R5P + glyceraldehyde-3P + glutamine => pyridoxal-P (M00916)
